Regulon: Scf00254.g13884 targets
Species: Utricularia gibba
Database: PlantRegMap
Method: promoter scan with the factor's binding motif, no further support

Genes with the motif in their promoter (175):
ctg10711.g26666, ctg11702.g26764, ctg12166.g26808, ctg13755.g26950, ctg16454.g27131, ctg17348.g27186, ctg17348.g27187, ctg18691.g27287, ctg18980.g27304, ctg21495.g27437, ctg25022.g27586, ctg25022.g27587, ctg25271.g27607, ctg28355.g27708, ctg35166.g27943, ctg35166.g27944, ctg40064.g28083, ctg44375.g28176, ctg63052.g28492, Scf00001.g130, Scf00001.g156, Scf00001.g210, Scf00001.g223, Scf00001.g367, Scf00001.g375,
Scf00001.g64, Scf00003.g692, Scf00003.g699, Scf00006.g1195, Scf00006.g1196, Scf00008.g1457, Scf00011.g1735, Scf00012.g1921, Scf00012.g1922, Scf00012.g1940, Scf00017.g2421, Scf00020.g2816, Scf00022.g2988, Scf00024.g3207, Scf00026.g3419, Scf00027.g3452, Scf00028.g3601, Scf00030.g3792, Scf00030.g3795, Scf00031.g3859, Scf00035.g4200, Scf00035.g4241, Scf00046.g5203, Scf00053.g5683, Scf00056.g5910,
Scf00059.g6091, Scf00063.g6387, Scf00064.g6439, Scf00065.g6506, Scf00072.g6870, Scf00078.g7255, Scf00079.g7265, Scf00080.g7356, Scf00082.g7489, Scf00085.g7661, Scf00085.g7662, Scf00087.g7763, Scf00090.g7927, Scf00092.g8000, Scf00093.g8071, Scf00103.g8616, Scf00111.g8982, Scf00117.g9295, Scf00124.g9660, Scf00125.g9690, Scf00125.g9691, Scf00131.g9956, Scf00132.g9968, Scf00141.g10307, Scf00141.g10313,
Scf00146.g10467, Scf00151.g10678, Scf00157.g10899, Scf00157.g10900, Scf00166.g11267, Scf00168.g11333, Scf00177.g11581, Scf00178.g11629, Scf00180.g11693, Scf00184.g11790, Scf00191.g12007, Scf00196.g12198, Scf00198.g12285, Scf00199.g12322, Scf00200.g12355, Scf00200.g12356, Scf00204.g12477, Scf00209.g12631, Scf00218.g12921, Scf00228.g13196, Scf00231.g13307, Scf00232.g13346, Scf00242.g13586, Scf00245.g13675, Scf00250.g13770,
Scf00281.g14569, Scf00290.g14766, Scf00290.g14767, Scf00291.g14793, Scf00294.g14847, Scf00294.g14856, Scf00309.g15198, Scf00313.g15256, Scf00322.g15444, Scf00330.g15616, Scf00334.g15687, Scf00341.g15850, Scf00343.g15881, Scf00343.g15882, Scf00352.g16093, Scf00354.g16136, Scf00367.g16381, Scf00371.g16436, Scf00371.g16437, Scf00374.g16507, Scf00375.g16522, Scf00375.g16523, Scf00394.g16894, Scf00400.g17016, Scf00401.g17041,
Scf00426.g17461, Scf00441.g17735, Scf00448.g17847, Scf00456.g18001, Scf00462.g18090, Scf00472.g18236, Scf00473.g18252, Scf00481.g18358, Scf00491.g18559, Scf00513.g18870, Scf00521.g18985, Scf00522.g18991, Scf00596.g19900, Scf00620.g20145, Scf00630.g20255, Scf00636.g20313, Scf00642.g20389, Scf00668.g20650, Scf00668.g20653, Scf00695.g20892, Scf00696.g20905, Scf00696.g20906, Scf00705.g20990, Scf00711.g21048, Scf00724.g21166,
Scf00727.g21200, Scf00735.g21277, Scf00757.g21479, Scf00787.g21764, Scf00853.g22278, Scf00864.g22338, Scf00886.g22491, Scf00904.g22623, Scf00955.g22940, Scf00955.g22941, Scf01015.g23265, Scf01205.g24157, Scf01219.g24205, Scf01232.g24249, Scf01273.g24371, Scf01362.g24617, Scf01380.g24658, Scf01456.g24850, Scf01596.g25106, Scf01614.g25132, Scf01689.g25236, Scf01820.g25390, Scf01820.g25391, Scf01882.g25448, Scf03795.g26296
